Organism: Zea mays P39
Source: MaizeGDB_E2P2_P39 E2P2 pathway table (computationally predicted pathway/genome database)

Reactions in order:
1. 3-(4-hydroxyphenyl)pyruvate + dioxygen => CO2 + homogentisate (EC 1.13.11.27)
   enzyme: 4-hydroxyphenylpyruvate dioxygenase, encoded by Zm00040ab248250, Zm00040ab324160
2. H+ + homogentisate + phytyl diphosphate => 2-methyl-6-phytyl-1,4-benzoquinol + CO2 + diphosphate (EC 2.5.1.115)
   enzyme: homogentisate phytyltransferase, encoded by Zm00040ab114700, Zm00040ab413910
3. S-adenosyl-L-methionine + 2-methyl-6-phytyl-1,4-benzoquinol => H+ + 2,3-dimethyl-6-phytyl-1,4-benzoquinol + S-adenosyl-L-homocysteine (EC 2.1.1.295)
   enzyme: 2-methyl-6-phytyl-1,4-hydroquinone methyltransferase, encoded by Zm00040ab033970
4. 2,3-dimethyl-6-phytyl-1,4-benzoquinol => γ-tocopherol (EC 5.5.1.24)
   enzyme: tocopherol cyclase, encoded by Zm00040ab253330
5. S-adenosyl-L-methionine + γ-tocopherol => H+ + S-adenosyl-L-homocysteine + α-tocopherol (EC 2.1.1.95)
   enzyme: tocopherol C-methyltransferase, encoded by Zm00040ab148740, Zm00040ab268780, Zm00040ab416840, Zm00040ab422540, Zm00040ab457950
6. 2-methyl-6-phytyl-1,4-benzoquinol => δ-tocopherol (EC 5.5.1.24)
   no enzyme is linked to this step in the database
   follows step 2
7. S-adenosyl-L-methionine + δ-tocopherol => H+ + β-tocopherol + S-adenosyl-L-homocysteine (EC 2.1.1.95)
   no enzyme is linked to this step in the database

Genes (11): Zm00040ab248250, Zm00040ab324160, Zm00040ab114700, Zm00040ab413910, Zm00040ab033970, Zm00040ab253330, Zm00040ab148740, Zm00040ab268780, Zm00040ab416840, Zm00040ab422540, Zm00040ab457950

The pathway described above is: vitamin E biosynthesis (tocopherols)

Identifier: PWY-1422
Synonyms: tocopherol biosynthesis
Pathway class: Vitamin Biosynthesis; Quinol and Quinone Biosynthesis
Evidence in the reference record: computational

Summary (from the reference record of this pathway):
Vitamin E refers to a collection of tocopherols including alpha-, beta-, gamma-, and delta-tocopherols which differ only in the number and position of methyl groups on the chromanol ring. Tocopherols are essential dietary components for humans and animals and act primarily as antioxidants. As for plants, they are proposed to be involved in the protection of chloroplast lipids and chlorophylls against oxidative damages. Alpha-tocopherol has been shown with the highest vitamin E activity. Tocopherols are synthesized only by photosynthetic organisms. Genes of all the pathway enzymes have been cloned from Arabidopsis.
